Triacylglycerol degradation in Varanus komodoensis

Class: Glycerolipid metabolism. Proteins placed by automatic annotation (unreviewed entries).

Member: triacylglycerol lipase (EC 3.1.1.3); hormone-sensitive lipase (EC 3.1.1.79). Genes: ENSVKKG00000006773.1 (A0A8D2JCS5)
  a triacylglycerol + H2O = a diacylglycerol + a fatty acid + H(+) [RHEA:12044]
  1-(9Z-octadecenoyl)-glycerol + H2O = glycerol + (9Z)-octadecenoate + H(+) [RHEA:38487]
  1,2,3-tri-(9Z-octadecenoyl)-glycerol + H2O = di-(9Z)-octadecenoylglycerol + (9Z)-octadecenoate + H(+) [RHEA:38575]
  1,2-di-(9Z-octadecenoyl)-glycerol + (9Z)-octadecenoate + H(+) = 1,2,3-tri-(9Z-octadecenoyl)-glycerol + H2O [RHEA:38379]
  2-(9Z-octadecenoyl)-glycerol + H2O = glycerol + (9Z)-octadecenoate + H(+) [RHEA:38491]
  2-(5Z,8Z,11Z,14Z-eicosatetraenoyl)-glycerol + H2O = glycerol + (5Z,8Z,11Z,14Z)-eicosatetraenoate + H(+) [RHEA:26132]
  all-trans-retinyl hexadecanoate + H2O = all-trans-retinol + hexadecanoate + H(+) [RHEA:13933]
  1,2-di-(9Z-octadecenoyl)-glycerol + H2O = (9Z-octadecenoyl)-glycerol + (9Z)-octadecenoate + H(+) [RHEA:38455]
  1-O-hexadecyl-2-acetyl-sn-glycerol + H2O = 1-O-hexadecyl-sn-glycerol + acetate + H(+) [RHEA:38563]
  1,3-di-(9Z-octadecenoyl)-glycerol + H2O = 1-(9Z-octadecenoyl)-glycerol + (9Z)-octadecenoate + H(+) [RHEA:39939]
  a diacylglycerol + H2O = a monoacylglycerol + a fatty acid + H(+) [RHEA:32731]
  cholesteryl (9Z-octadecenoate) + H2O = cholesterol + (9Z)-octadecenoate + H(+) [RHEA:33875]
  a monoacylglycerol + H2O = glycerol + a fatty acid + H(+) [RHEA:15245]
  2,3-di-(9Z)-octadecenoyl-sn-glycerol + H2O = 2-(9Z-octadecenoyl)-glycerol + (9Z)-octadecenoate + H(+) [RHEA:38383]
  1,2-di-(9Z-octadecenoyl)-glycerol + H2O = 2-(9Z-octadecenoyl)-glycerol + (9Z)-octadecenoate + H(+) [RHEA:38659]
  1,2-di-(9Z-octadecenoyl)-sn-glycerol + H2O = (9Z-octadecenoyl)-glycerol + (9Z)-octadecenoate + H(+) [RHEA:39935]
Member: triacylglycerol lipase (EC 3.1.1.3); hormone-sensitive lipase (EC 3.1.1.79). Genes: ENSVKKG00000006773.1 (A0A8D2KVD0)
  a triacylglycerol + H2O = a diacylglycerol + a fatty acid + H(+) [RHEA:12044]
  1-(9Z-octadecenoyl)-glycerol + H2O = glycerol + (9Z)-octadecenoate + H(+) [RHEA:38487]
  1,2,3-tri-(9Z-octadecenoyl)-glycerol + H2O = di-(9Z)-octadecenoylglycerol + (9Z)-octadecenoate + H(+) [RHEA:38575]
  1,2-di-(9Z-octadecenoyl)-glycerol + (9Z)-octadecenoate + H(+) = 1,2,3-tri-(9Z-octadecenoyl)-glycerol + H2O [RHEA:38379]
  2-(9Z-octadecenoyl)-glycerol + H2O = glycerol + (9Z)-octadecenoate + H(+) [RHEA:38491]
  2-(5Z,8Z,11Z,14Z-eicosatetraenoyl)-glycerol + H2O = glycerol + (5Z,8Z,11Z,14Z)-eicosatetraenoate + H(+) [RHEA:26132]
  1,2-di-(9Z-octadecenoyl)-sn-glycerol + H2O = (9Z-octadecenoyl)-glycerol + (9Z)-octadecenoate + H(+) [RHEA:39935]
  2,3-di-(9Z)-octadecenoyl-sn-glycerol + H2O = 2-(9Z-octadecenoyl)-glycerol + (9Z)-octadecenoate + H(+) [RHEA:38383]
  1,2-di-(9Z-octadecenoyl)-glycerol + H2O = 2-(9Z-octadecenoyl)-glycerol + (9Z)-octadecenoate + H(+) [RHEA:38659]
  1-O-hexadecyl-2-acetyl-sn-glycerol + H2O = 1-O-hexadecyl-sn-glycerol + acetate + H(+) [RHEA:38563]
  cholesteryl (9Z-octadecenoate) + H2O = cholesterol + (9Z)-octadecenoate + H(+) [RHEA:33875]
  all-trans-retinyl hexadecanoate + H2O = all-trans-retinol + hexadecanoate + H(+) [RHEA:13933]
  a diacylglycerol + H2O = a monoacylglycerol + a fatty acid + H(+) [RHEA:32731]
  a monoacylglycerol + H2O = glycerol + a fatty acid + H(+) [RHEA:15245]
  1,3-di-(9Z-octadecenoyl)-glycerol + H2O = 1-(9Z-octadecenoyl)-glycerol + (9Z)-octadecenoate + H(+) [RHEA:39939]
  1,2-di-(9Z-octadecenoyl)-glycerol + H2O = (9Z-octadecenoyl)-glycerol + (9Z)-octadecenoate + H(+) [RHEA:38455]
Member: triacylglycerol lipase (EC 3.1.1.3); hormone-sensitive lipase (EC 3.1.1.79). Genes: ENSVKKG00000006773.1 (A0A8D2JDA9)
  a triacylglycerol + H2O = a diacylglycerol + a fatty acid + H(+) [RHEA:12044]
  1-(9Z-octadecenoyl)-glycerol + H2O = glycerol + (9Z)-octadecenoate + H(+) [RHEA:38487]
  1,2,3-tri-(9Z-octadecenoyl)-glycerol + H2O = di-(9Z)-octadecenoylglycerol + (9Z)-octadecenoate + H(+) [RHEA:38575]
  1,2-di-(9Z-octadecenoyl)-glycerol + (9Z)-octadecenoate + H(+) = 1,2,3-tri-(9Z-octadecenoyl)-glycerol + H2O [RHEA:38379]
  2-(9Z-octadecenoyl)-glycerol + H2O = glycerol + (9Z)-octadecenoate + H(+) [RHEA:38491]
  2-(5Z,8Z,11Z,14Z-eicosatetraenoyl)-glycerol + H2O = glycerol + (5Z,8Z,11Z,14Z)-eicosatetraenoate + H(+) [RHEA:26132]
  1,3-di-(9Z-octadecenoyl)-glycerol + H2O = 1-(9Z-octadecenoyl)-glycerol + (9Z)-octadecenoate + H(+) [RHEA:39939]
  1-O-hexadecyl-2-acetyl-sn-glycerol + H2O = 1-O-hexadecyl-sn-glycerol + acetate + H(+) [RHEA:38563]
  1,2-di-(9Z-octadecenoyl)-glycerol + H2O = (9Z-octadecenoyl)-glycerol + (9Z)-octadecenoate + H(+) [RHEA:38455]
  all-trans-retinyl hexadecanoate + H2O = all-trans-retinol + hexadecanoate + H(+) [RHEA:13933]
  a monoacylglycerol + H2O = glycerol + a fatty acid + H(+) [RHEA:15245]
  2,3-di-(9Z)-octadecenoyl-sn-glycerol + H2O = 2-(9Z-octadecenoyl)-glycerol + (9Z)-octadecenoate + H(+) [RHEA:38383]
  1,2-di-(9Z-octadecenoyl)-glycerol + H2O = 2-(9Z-octadecenoyl)-glycerol + (9Z)-octadecenoate + H(+) [RHEA:38659]
  1,2-di-(9Z-octadecenoyl)-sn-glycerol + H2O = (9Z-octadecenoyl)-glycerol + (9Z)-octadecenoate + H(+) [RHEA:39935]
  a diacylglycerol + H2O = a monoacylglycerol + a fatty acid + H(+) [RHEA:32731]
  cholesteryl (9Z-octadecenoate) + H2O = cholesterol + (9Z)-octadecenoate + H(+) [RHEA:33875]
Member: triacylglycerol lipase (EC 3.1.1.3); hormone-sensitive lipase (EC 3.1.1.79). Genes: ENSVKKG00000006773.1 (A0A8D2JIZ3)
  a triacylglycerol + H2O = a diacylglycerol + a fatty acid + H(+) [RHEA:12044]
  1-(9Z-octadecenoyl)-glycerol + H2O = glycerol + (9Z)-octadecenoate + H(+) [RHEA:38487]
  1,2,3-tri-(9Z-octadecenoyl)-glycerol + H2O = di-(9Z)-octadecenoylglycerol + (9Z)-octadecenoate + H(+) [RHEA:38575]
  2-(9Z-octadecenoyl)-glycerol + H2O = glycerol + (9Z)-octadecenoate + H(+) [RHEA:38491]
  1,2-di-(9Z-octadecenoyl)-glycerol + (9Z)-octadecenoate + H(+) = 1,2,3-tri-(9Z-octadecenoyl)-glycerol + H2O [RHEA:38379]
  2-(5Z,8Z,11Z,14Z-eicosatetraenoyl)-glycerol + H2O = glycerol + (5Z,8Z,11Z,14Z)-eicosatetraenoate + H(+) [RHEA:26132]
  1,2-di-(9Z-octadecenoyl)-glycerol + H2O = (9Z-octadecenoyl)-glycerol + (9Z)-octadecenoate + H(+) [RHEA:38455]
  1-O-hexadecyl-2-acetyl-sn-glycerol + H2O = 1-O-hexadecyl-sn-glycerol + acetate + H(+) [RHEA:38563]
  1,2-di-(9Z-octadecenoyl)-sn-glycerol + H2O = (9Z-octadecenoyl)-glycerol + (9Z)-octadecenoate + H(+) [RHEA:39935]
  all-trans-retinyl hexadecanoate + H2O = all-trans-retinol + hexadecanoate + H(+) [RHEA:13933]
  a monoacylglycerol + H2O = glycerol + a fatty acid + H(+) [RHEA:15245]
  2,3-di-(9Z)-octadecenoyl-sn-glycerol + H2O = 2-(9Z-octadecenoyl)-glycerol + (9Z)-octadecenoate + H(+) [RHEA:38383]
  1,2-di-(9Z-octadecenoyl)-glycerol + H2O = 2-(9Z-octadecenoyl)-glycerol + (9Z)-octadecenoate + H(+) [RHEA:38659]
  cholesteryl (9Z-octadecenoate) + H2O = cholesterol + (9Z)-octadecenoate + H(+) [RHEA:33875]
  a diacylglycerol + H2O = a monoacylglycerol + a fatty acid + H(+) [RHEA:32731]
  1,3-di-(9Z-octadecenoyl)-glycerol + H2O = 1-(9Z-octadecenoyl)-glycerol + (9Z)-octadecenoate + H(+) [RHEA:39939]
